Organism: Basilea psittacipulmonis DSM 24701, genome GCF_000743945.1 (Betaproteobacteria); 7 of 12 orthologous groups of one pathway present.

- ribA, GTP cyclohydrolase II (COG0807; EC 3.5.4.25): IX83_RS03325 (WP_038499171.1, 374 aa)
- RibD1, Diaminohydroxyphosphoribosylaminopyrimidine deaminase (COG0117; EC 3.5.4.26): IX83_RS07025 (WP_236620607.1, 382 aa)
- RibD2, 5-amino-6-(5-phosphoribosylamino)uracil reductase (COG1985; EC 1.1.1.193): IX83_RS07025 (WP_236620607.1, 382 aa)
- RibB, 3,4-dihydroxy-2-butanone 4-phosphate synthase (COG0108; EC 4.1.99.12): IX83_RS03325 (WP_038499171.1, 374 aa)
- RibE, 6,7-dimethyl-8-ribityllumazine synthase (COG0054; EC 2.5.1.78): IX83_RS03330 (WP_038499173.1, 172 aa)
- RibC, Riboflavin synthase (COG0307; EC 2.5.1.9): IX83_RS07020 (WP_038500726.1, 205 aa)
- RibF1, FAD synthase (COG0196; EC 2.7.7.2): IX83_RS03375 (WP_038499187.1, 320 aa)
Not found in this genome: gch3 (COG2429), ArfB (COG1402), RibCA (COG1731), RifK (COG1339), RibL (COG0615)

Pathway or system: Riboflavin/FAD biosynthesis.
